Organism: Ananas comosus
Source: MapMan bin assignment (PLAZA 5.0)

Genes assigned to this bin (1):
- Aco003582

MapMan bin: RNA biosynthesis > RNA polymerase II-dependent transcription > transcription co-activation > SAGA complex > HAT histone acetyltransferase module > component SGF29
Identifier: 15.3.4.3.1.4
Parent bin: RNA biosynthesis > RNA polymerase II-dependent transcription > transcription co-activation > SAGA complex > HAT histone acetyltransferase module
